7,8-dihydroneopterin triphosphate biosynthesis in Xanthomonas theicola

Class: Cofactor biosynthesis. Proteins placed by automatic annotation (unreviewed entries).

Sub-pathway: 7,8-dihydroneopterin triphosphate from GTP
Step 1 of 1: GTP cyclohydrolase I (EC 3.5.4.16). Genes: folE (XthCFBP4691_15490, A0A2S6ZCA7)
  GTP + H2O = 7,8-dihydroneopterin 3'-triphosphate + formate + H(+) [RHEA:17473]
